Organism: Sinorhizobium mexicanum. Proteins placed by automatic annotation (unreviewed entries).

Sub-pathway: IMP from 5-formamido-1-(5-phospho-D-ribosyl)imidazole-4-carboxamide
Step 1 of 1: IMP cyclohydrolase (EC 3.5.4.10); phosphoribosylaminoimidazolecarboxamide formyltransferase (EC 2.1.2.3). Genes: purH (FKV68_20435, A0A859QLY7)
  IMP + H2O = 5-formamido-1-(5-phospho-D-ribosyl)imidazole-4-carboxamide [RHEA:18445]
  (6R)-10-formyltetrahydrofolate + 5-amino-1-(5-phospho-beta-D-ribosyl)imidazole-4-carboxamide = 5-formamido-1-(5-phospho-D-ribosyl)imidazole-4-carboxamide + (6S)-5,6,7,8-tetrahydrofolate [RHEA:22192]

Sub-pathway: N(1)-(5-phospho-D-ribosyl)glycinamide from 5-phospho-alpha-D-ribose 1-diphosphate
Step 1 of 2: amidophosphoribosyltransferase (EC 2.4.2.14). Genes: purF (FKV68_06065, A0A859QLM6)
  5-phospho-beta-D-ribosylamine + L-glutamate + diphosphate = 5-phospho-alpha-D-ribose 1-diphosphate + L-glutamine + H2O [RHEA:14905]
Step 2 of 2: phosphoribosylamine--glycine ligase (EC 6.3.4.13). Genes: purD (FKV68_04655, A0A859QBT1)
  5-phospho-beta-D-ribosylamine + glycine + ATP = N(1)-(5-phospho-beta-D-ribosyl)glycinamide + ADP + phosphate + H(+) [RHEA:17453]

Sub-pathway: N(2)-formyl-N(1)-(5-phospho-D-ribosyl)glycinamide from N(1)-(5-phospho-D-ribosyl)glycinamide (10-formyl THF route)
Step 1 of 1: phosphoribosylglycinamide formyltransferase 1 (EC 2.1.2.2). Genes: purN (FKV68_06360, A0A859QCM0)
  N(1)-(5-phospho-beta-D-ribosyl)glycinamide + (6R)-10-formyltetrahydrofolate = N(2)-formyl-N(1)-(5-phospho-beta-D-ribosyl)glycinamide + (6S)-5,6,7,8-tetrahydrofolate + H(+) [RHEA:15053]

Sub-pathway: 5-amino-1-(5-phospho-D-ribosyl)imidazole from N(2)-formyl-N(1)-(5-phospho-D-ribosyl)glycinamide
Step 1 of 2: phosphoribosylformylglycinamidine synthase (EC 6.3.5.3). Genes: purS (FKV68_10255, A0A859QD28), purL (FKV68_10290, A0A859QQS1)
  N(2)-formyl-N(1)-(5-phospho-beta-D-ribosyl)glycinamide + L-glutamine + ATP + H2O = 2-formamido-N(1)-(5-O-phospho-beta-D-ribosyl)acetamidine + L-glutamate + ADP + phosphate + H(+) [RHEA:17129]
Step 1 of 2: phosphoribosylformylglycinamidine synthase (EC 6.3.5.3); glutaminase (EC 3.5.1.2). Genes: purQ (FKV68_10260, A0A859QCC5)
  N(2)-formyl-N(1)-(5-phospho-beta-D-ribosyl)glycinamide + L-glutamine + ATP + H2O = 2-formamido-N(1)-(5-O-phospho-beta-D-ribosyl)acetamidine + L-glutamate + ADP + phosphate + H(+) [RHEA:17129]
  L-glutamine + H2O = L-glutamate + NH4(+) [RHEA:15889]
Step 2 of 2: phosphoribosylformylglycinamidine cyclo-ligase (EC 6.3.3.1). Genes: purM (FKV68_06365, A0A859QBX6)
  2-formamido-N(1)-(5-O-phospho-beta-D-ribosyl)acetamidine + ATP = 5-amino-1-(5-phospho-beta-D-ribosyl)imidazole + ADP + phosphate + H(+) [RHEA:23032]

Sub-pathway: 5-amino-1-(5-phospho-D-ribosyl)imidazole-4-carboxylate from 5-amino-1-(5-phospho-D-ribosyl)imidazole (N5-CAIR route)
Step 1 of 2: 5-(carboxyamino)imidazole ribonucleotide synthase (EC 6.3.4.18). Genes: purK (FKV68_17710, A0A859QUG8)
  5-amino-1-(5-phospho-beta-D-ribosyl)imidazole + hydrogencarbonate + ATP = 5-carboxyamino-1-(5-phospho-D-ribosyl)imidazole + ADP + phosphate + 2 H(+) [RHEA:19317]
Step 2 of 2: 5-(carboxyamino)imidazole ribonucleotide mutase (EC 5.4.99.18). Genes: purE (FKV68_17705, A0A859R0I8)
  5-carboxyamino-1-(5-phospho-D-ribosyl)imidazole + H(+) = 5-amino-1-(5-phospho-D-ribosyl)imidazole-4-carboxylate [RHEA:13193]

Sub-pathway: 5-amino-1-(5-phospho-D-ribosyl)imidazole-4-carboxamide from 5-amino-1-(5-phospho-D-ribosyl)imidazole-4-carboxylate
Step 1 of 2: phosphoribosylaminoimidazolesuccinocarboxamide synthase (EC 6.3.2.6). Genes: purC (FKV68_10250, A0A859QT71)
  5-amino-1-(5-phospho-D-ribosyl)imidazole-4-carboxylate + L-aspartate + ATP = (2S)-2-[5-amino-1-(5-phospho-beta-D-ribosyl)imidazole-4-carboxamido]succinate + ADP + phosphate + 2 H(+) [RHEA:22628]
Step 2 of 2: adenylosuccinate lyase (EC 4.3.2.2). Genes: FKV68_10220 (A0A859QH16)
  N(6)-(1,2-dicarboxyethyl)-AMP = fumarate + AMP [RHEA:16853]
  (2S)-2-[5-amino-1-(5-phospho-beta-D-ribosyl)imidazole-4-carboxamido]succinate = 5-amino-1-(5-phospho-beta-D-ribosyl)imidazole-4-carboxamide + fumarate [RHEA:23920]

Sub-pathway: formate from 10-formyl-5,6,7,8-tetrahydrofolate
Step 1 of 1: formyltetrahydrofolate deformylase (EC 3.5.1.10). Genes: purU (FKV68_27935, A0A859QR36), purU (FKV68_31030, A0A859QUA9), purU (FKV68_18495, A0A859QWS7)
  (6R)-10-formyltetrahydrofolate + H2O = (6S)-5,6,7,8-tetrahydrofolate + formate + H(+) [RHEA:19833]

Not placed at a step:
Other members. Genes: purD (FKV68_23585, A0A859QG97)

Pathway: IMP biosynthesis via de novo pathway (purine metabolism) in Sinorhizobium mexicanum.
